Transport reactions in Homo sapiens (part 19 of 33)
Subsystem of ecHumanGEM (ecModels, model), a genome-scale metabolic model of Homo sapiens. It holds 8134 reactions and 608 genes.

- ATP [cytosol] + H2O [cytosol] + 2 K+ [extracellular] + 3 Na+ [cytosol] → pmet_HMR_5429 [cytosol]. (arm), encoded by (ATP1B4 and FXYD2 and ATP1A1) or (ATP1A2 and ATP1B2 and FXYD2) or (ATP1A2 and ATP1B3 and FXYD2) or (ATP1B4 and ATP1A3 and FXYD2) or (ATP1A3 and FXYD2 and ATP1B1) or (ATP1A3 and ATP1B2 and FXYD2) or (ATP1B3 and ATP1A3 and FXYD2) or (ATP1B4 and ATP1A4 and FXYD2) or (ATP1A4 and FXYD2 and ATP1B1) or (ATP1B2 and ATP1A4 and FXYD2) or (ATP1B3 and ATP1A4 and FXYD2) or (FXYD2 and ATP1B1 and ATP1A1) or (ATP1B2 and FXYD2 and ATP1A1) or (ATP1B3 and FXYD2 and ATP1A1) or (ATP1A2 and ATP1B4 and FXYD2) or (ATP1A2 and FXYD2 and ATP1B1).
- 0.00018519 prot_P05023 [cytosol] + 0.00018519 prot_P54710 [cytosol] + 0.00018519 prot_Q9UN42 [cytosol] + pmet_HMR_5429 [cytosol] → ADP [cytosol] + H+ [cytosol] + 2 K+ [cytosol] + 3 Na+ [extracellular] + Pi [cytosol]. (No1), encoded by ATP1B4 and FXYD2 and ATP1A1.
- 0.00018519 prot_P54710 [cytosol] + 0.00018519 prot_P14415 [cytosol] + 0.00018519 prot_P50993 [cytosol] + pmet_HMR_5429 [cytosol] → ADP [cytosol] + H+ [cytosol] + 2 K+ [cytosol] + 3 Na+ [extracellular] + Pi [cytosol]. (No2), encoded by ATP1A2 and ATP1B2 and FXYD2.
- 0.00018519 prot_P54710 [cytosol] + 0.00018519 prot_P50993 [cytosol] + 0.00018519 prot_P54709 [cytosol] + pmet_HMR_5429 [cytosol] → ADP [cytosol] + H+ [cytosol] + 2 K+ [cytosol] + 3 Na+ [extracellular] + Pi [cytosol]. (No3), encoded by ATP1A2 and ATP1B3 and FXYD2.
- 0.00018519 prot_P54710 [cytosol] + 0.00018519 prot_Q9UN42 [cytosol] + 0.00018519 prot_P13637 [cytosol] + pmet_HMR_5429 [cytosol] → ADP [cytosol] + H+ [cytosol] + 2 K+ [cytosol] + 3 Na+ [extracellular] + Pi [cytosol]. (No4), encoded by ATP1B4 and ATP1A3 and FXYD2.
- 0.00018519 prot_P54710 [cytosol] + 0.00018519 prot_P13637 [cytosol] + 0.00018519 prot_P05026 [cytosol] + pmet_HMR_5429 [cytosol] → ADP [cytosol] + H+ [cytosol] + 2 K+ [cytosol] + 3 Na+ [extracellular] + Pi [cytosol]. (No5), encoded by ATP1A3 and FXYD2 and ATP1B1.
- 0.00018519 prot_P54710 [cytosol] + 0.00018519 prot_P14415 [cytosol] + 0.00018519 prot_P13637 [cytosol] + pmet_HMR_5429 [cytosol] → ADP [cytosol] + H+ [cytosol] + 2 K+ [cytosol] + 3 Na+ [extracellular] + Pi [cytosol]. (No6), encoded by ATP1A3 and ATP1B2 and FXYD2.
- 0.00018519 prot_P54710 [cytosol] + 0.00018519 prot_P54709 [cytosol] + 0.00018519 prot_P13637 [cytosol] + pmet_HMR_5429 [cytosol] → ADP [cytosol] + H+ [cytosol] + 2 K+ [cytosol] + 3 Na+ [extracellular] + Pi [cytosol]. (No7), encoded by ATP1B3 and ATP1A3 and FXYD2.
- 0.00018519 prot_P54710 [cytosol] + 0.00018519 prot_Q9UN42 [cytosol] + 0.00018519 prot_Q13733 [cytosol] + pmet_HMR_5429 [cytosol] → ADP [cytosol] + H+ [cytosol] + 2 K+ [cytosol] + 3 Na+ [extracellular] + Pi [cytosol]. (No8), encoded by ATP1B4 and ATP1A4 and FXYD2.
- 0.00018519 prot_P54710 [cytosol] + 0.00018519 prot_P05026 [cytosol] + 0.00018519 prot_Q13733 [cytosol] + pmet_HMR_5429 [cytosol] → ADP [cytosol] + H+ [cytosol] + 2 K+ [cytosol] + 3 Na+ [extracellular] + Pi [cytosol]. (No9), encoded by ATP1A4 and FXYD2 and ATP1B1.
- 0.00018519 prot_P54710 [cytosol] + 0.00018519 prot_P14415 [cytosol] + 0.00018519 prot_Q13733 [cytosol] + pmet_HMR_5429 [cytosol] → ADP [cytosol] + H+ [cytosol] + 2 K+ [cytosol] + 3 Na+ [extracellular] + Pi [cytosol]. (No10), encoded by ATP1B2 and ATP1A4 and FXYD2.
- 0.00018519 prot_P54710 [cytosol] + 0.00018519 prot_P54709 [cytosol] + 0.00018519 prot_Q13733 [cytosol] + pmet_HMR_5429 [cytosol] → ADP [cytosol] + H+ [cytosol] + 2 K+ [cytosol] + 3 Na+ [extracellular] + Pi [cytosol]. (No11), encoded by ATP1B3 and ATP1A4 and FXYD2.
- 0.00018519 prot_P05023 [cytosol] + 0.00018519 prot_P54710 [cytosol] + 0.00018519 prot_P05026 [cytosol] + pmet_HMR_5429 [cytosol] → ADP [cytosol] + H+ [cytosol] + 2 K+ [cytosol] + 3 Na+ [extracellular] + Pi [cytosol]. (No12), encoded by FXYD2 and ATP1B1 and ATP1A1.
- 0.00018519 prot_P05023 [cytosol] + 0.00018519 prot_P54710 [cytosol] + 0.00018519 prot_P14415 [cytosol] + pmet_HMR_5429 [cytosol] → ADP [cytosol] + H+ [cytosol] + 2 K+ [cytosol] + 3 Na+ [extracellular] + Pi [cytosol]. (No13), encoded by ATP1B2 and FXYD2 and ATP1A1.
- 0.00018519 prot_P05023 [cytosol] + 0.00018519 prot_P54710 [cytosol] + 0.00018519 prot_P54709 [cytosol] + pmet_HMR_5429 [cytosol] → ADP [cytosol] + H+ [cytosol] + 2 K+ [cytosol] + 3 Na+ [extracellular] + Pi [cytosol]. (No14), encoded by ATP1B3 and FXYD2 and ATP1A1.
- 0.00018519 prot_P54710 [cytosol] + 0.00018519 prot_Q9UN42 [cytosol] + 0.00018519 prot_P50993 [cytosol] + pmet_HMR_5429 [cytosol] → ADP [cytosol] + H+ [cytosol] + 2 K+ [cytosol] + 3 Na+ [extracellular] + Pi [cytosol]. (No15), encoded by ATP1A2 and ATP1B4 and FXYD2.
- 0.00018519 prot_P54710 [cytosol] + 0.00018519 prot_P50993 [cytosol] + 0.00018519 prot_P05026 [cytosol] + pmet_HMR_5429 [cytosol] → ADP [cytosol] + H+ [cytosol] + 2 K+ [cytosol] + 3 Na+ [extracellular] + Pi [cytosol]. (No16), encoded by ATP1A2 and FXYD2 and ATP1B1.
- FAD → pmet_HMR_6512 in the cytosol. (arm), encoded by MTREX or PHPT1 or MTMR1 or PLPP1 or TRNT1 or MTMR2 or SGPP1 or MTMR6 or PLPP2 or PLPP3 or SGPP2.
- pmet_HMR_6512 [cytosol] + 1.2626e-05 prot_P42285 [cytosol] → FAD [extracellular]. (No1), encoded by MTREX.
- 7.0146e-10 prot_Q9NRX4 [cytosol] + pmet_HMR_6512 [cytosol] → FAD [extracellular]. (No2), encoded by PHPT1.
- 2.8607e-07 prot_Q13613 [cytosol] + pmet_HMR_6512 [cytosol] → FAD [extracellular]. (No3), encoded by MTMR1.
- 7.8468e-07 prot_O14494 [cytosol] + pmet_HMR_6512 [cytosol] → FAD [extracellular]. (No4), encoded by PLPP1.
- pmet_HMR_6512 [cytosol] + 0.0030864 prot_Q96Q11 [cytosol] → FAD [extracellular]. (No5), encoded by TRNT1.
- 2.8607e-07 prot_Q13614 [cytosol] + pmet_HMR_6512 [cytosol] → FAD [extracellular]. (No6), encoded by MTMR2.
- 2.8607e-07 prot_Q9BX95 [cytosol] + pmet_HMR_6512 [cytosol] → FAD [extracellular]. (No7), encoded by SGPP1.
- 2.8607e-07 prot_Q9Y217 [cytosol] + pmet_HMR_6512 [cytosol] → FAD [extracellular]. (No8), encoded by MTMR6.
- 7.8468e-07 prot_O43688 [cytosol] + pmet_HMR_6512 [cytosol] → FAD [extracellular]. (No9), encoded by PLPP2.
- 7.8468e-07 prot_O14495 [cytosol] + pmet_HMR_6512 [cytosol] → FAD [extracellular]. (No10), encoded by PLPP3.
- 2.8607e-07 prot_Q8IWX5 [cytosol] + pmet_HMR_6512 [cytosol] → FAD [extracellular]. (No11), encoded by SGPP2.
- ATP [cytosol] + H2O [cytosol] + K+ [extracellular] → pmet_HMR_8892 [cytosol]. (arm), encoded by (ATP4A and ATP4B) or (ATP12A and ATP4B).
- pmet_HMR_8892 + 2.1368e-06 prot_P20648 + 2.1368e-06 prot_P51164 → ADP + H+ + K+ + Pi in the cytosol. (No1), encoded by ATP4A and ATP4B.
- pmet_HMR_8892 + 2.1368e-06 prot_P51164 + 2.1368e-06 prot_P54707 → ADP + H+ + K+ + Pi in the cytosol. (No2), encoded by ATP12A and ATP4B.
- Fe3+ → pmet_HMR_9196 in the extracellular. (arm), encoded by HEPH or SLC40A1.
- pmet_HMR_9196 [extracellular] + 3.858e-09 prot_Q9BQS7 [cytosol] → Fe3+ [cytosol]. (No1), encoded by HEPH.
- pmet_HMR_9196 [extracellular] + 3.858e-09 prot_Q9NP59 [cytosol] → Fe3+ [cytosol]. (No2), encoded by SLC40A1.
- GDP [cytosol] + GTP [mitochondria] → pmet_HMR_4843 [cytosol]. (arm), encoded by ALDH3A1 or ALDH3B2 or ALDH1A3.
- 5.2411e-06 prot_P30838 [cytosol] + pmet_HMR_4843 [cytosol] → GDP [mitochondria] + GTP [cytosol]. (No1), encoded by ALDH3A1.
- 5.2411e-06 prot_P48448 [cytosol] + pmet_HMR_4843 [cytosol] → GDP [mitochondria] + GTP [cytosol]. (No2), encoded by ALDH3B2.
- 5.2411e-06 prot_P47895 [cytosol] + pmet_HMR_4843 [cytosol] → GDP [mitochondria] + GTP [cytosol]. (No3), encoded by ALDH1A3.
- L-3-amino-isobutanoate [mitochondria] + 2.1044e-05 prot_P80404 [cytosol] → L-3-amino-isobutanoate [cytosol]. (No1), encoded by ABAT.
- L-3-amino-isobutanoate [cytosol] → L-3-amino-isobutanoate [extracellular]. HMR_8090, no gene assigned.
- L-3-amino-isobutanoate [extracellular] + 2 Na+ [extracellular] → L-3-amino-isobutanoate [cytosol] + 2 Na+ [cytosol]. 3-Amino-Isobutyrate Transport, Sodium Symport, no gene assigned.
- L-3-amino-isobutanoate [cytosol] + 2 Na+ [cytosol] → L-3-amino-isobutanoate [extracellular] + 2 Na+ [extracellular]. 3-Amino-Isobutyrate Transport, Sodium Symport (reversible), no gene assigned.
- H+ [extracellular] + L-3-amino-isobutanoate [extracellular] → H+ [cytosol] + L-3-amino-isobutanoate [cytosol]. 3-Amino-Isobutyrate Transport, Proton Symport, no gene assigned.
- H+ [cytosol] + L-3-amino-isobutanoate [cytosol] → H+ [extracellular] + L-3-amino-isobutanoate [extracellular]. 3-Amino-Isobutyrate Transport, Proton Symport (reversible), no gene assigned.
- cob(II)alamin [cytosol] + 1.1574e-06 prot_Q8IVH4 [cytosol] → cob(II)alamin [mitochondria]. (No1), encoded by ENSG00000151611.
- (13Z)-eicosenoyl-CoA + ATP + H2O → pmet_HMR_3017 in the cytosol. (arm), encoded by IDH3G or PDZD4 or ABCD1 or SLC6A8 or PNCK or DUSP9 or SSR4 or SRPK3 or BCAP31 or PLXNB3 or L1CAM.
- 2.8058e-05 prot_P51553 [cytosol] + pmet_HMR_3017 [cytosol] → (13Z)-eicosenoyl-CoA [peroxisome] + ADP [cytosol] + H+ [cytosol] + Pi [cytosol]. (No1), encoded by IDH3G.
- 2.8058e-05 prot_Q76G19 [cytosol] + pmet_HMR_3017 [cytosol] → (13Z)-eicosenoyl-CoA [peroxisome] + ADP [cytosol] + H+ [cytosol] + Pi [cytosol]. (No2), encoded by PDZD4.
- 2.8058e-05 prot_P33897 [cytosol] + pmet_HMR_3017 [cytosol] → (13Z)-eicosenoyl-CoA [peroxisome] + ADP [cytosol] + H+ [cytosol] + Pi [cytosol]. (No3), encoded by ABCD1.
- 2.8058e-05 prot_P48029 [cytosol] + pmet_HMR_3017 [cytosol] → (13Z)-eicosenoyl-CoA [peroxisome] + ADP [cytosol] + H+ [cytosol] + Pi [cytosol]. (No4), encoded by SLC6A8.
- 2.8058e-05 prot_Q6P2M8 [cytosol] + pmet_HMR_3017 [cytosol] → (13Z)-eicosenoyl-CoA [peroxisome] + ADP [cytosol] + H+ [cytosol] + Pi [cytosol]. (No5), encoded by PNCK.
- 1.0767e-06 prot_Q99956 [cytosol] + pmet_HMR_3017 [cytosol] → (13Z)-eicosenoyl-CoA [peroxisome] + ADP [cytosol] + H+ [cytosol] + Pi [cytosol]. (No6), encoded by DUSP9.
- 2.8058e-05 prot_P51571 [cytosol] + pmet_HMR_3017 [cytosol] → (13Z)-eicosenoyl-CoA [peroxisome] + ADP [cytosol] + H+ [cytosol] + Pi [cytosol]. (No7), encoded by SSR4.
- 2.8058e-05 prot_Q9UPE1 [cytosol] + pmet_HMR_3017 [cytosol] → (13Z)-eicosenoyl-CoA [peroxisome] + ADP [cytosol] + H+ [cytosol] + Pi [cytosol]. (No8), encoded by SRPK3.
- 2.8058e-05 prot_P51572 [cytosol] + pmet_HMR_3017 [cytosol] → (13Z)-eicosenoyl-CoA [peroxisome] + ADP [cytosol] + H+ [cytosol] + Pi [cytosol]. (No9), encoded by BCAP31.
- 2.8058e-05 prot_Q9ULL4 [cytosol] + pmet_HMR_3017 [cytosol] → (13Z)-eicosenoyl-CoA [peroxisome] + ADP [cytosol] + H+ [cytosol] + Pi [cytosol]. (No10), encoded by PLXNB3.
- 2.8058e-05 prot_P32004 [cytosol] + pmet_HMR_3017 [cytosol] → (13Z)-eicosenoyl-CoA [peroxisome] + ADP [cytosol] + H+ [cytosol] + Pi [cytosol]. (No11), encoded by L1CAM.
- ADP [cytosol] + ATP [peroxisome] → pmet_HMR_4908 [cytosol]. (arm), encoded by NME1-NME2 or NME3 or NME4 or NME5 or NME7 or AK9 or NME6 or NME1 or NME2.
- 3.1584e-07 prot_Q13232 [cytosol] + pmet_HMR_4908 [cytosol] → ADP [peroxisome] + ATP [cytosol]. (No1), encoded by NME3.
- 3.1584e-07 prot_O00746 [cytosol] + pmet_HMR_4908 [cytosol] → ADP [peroxisome] + ATP [cytosol]. (No2), encoded by NME4.
- 5.5556e-07 prot_P56597 [cytosol] + pmet_HMR_4908 [cytosol] → ADP [peroxisome] + ATP [cytosol]. (No3), encoded by NME5.
- 3.1584e-07 prot_Q9Y5B8 [cytosol] + pmet_HMR_4908 [cytosol] → ADP [peroxisome] + ATP [cytosol]. (No4), encoded by NME7.
- 5.5556e-07 prot_Q5TCS8 [cytosol] + pmet_HMR_4908 [cytosol] → ADP [peroxisome] + ATP [cytosol]. (No5), encoded by AK9.
- 3.1584e-07 prot_O75414 [cytosol] + pmet_HMR_4908 [cytosol] → ADP [peroxisome] + ATP [cytosol]. (No6), encoded by NME6.
- 3.1584e-07 prot_P15531 [cytosol] + pmet_HMR_4908 [cytosol] → ADP [peroxisome] + ATP [cytosol]. (No7), encoded by NME1.
- 1.055e-07 prot_P22392 [cytosol] + pmet_HMR_4908 [cytosol] → ADP [peroxisome] + ATP [cytosol]. (No8), encoded by NME2.
- ADP [lysosome] + ATP [cytosol] → pmet_HMR_4907 [lysosome]. (arm), encoded by NME1-NME2 or NME3 or NME4 or NME5 or NME7 or AK9 or NME6 or NME1 or NME2.
- 3.1584e-07 prot_Q13232 [cytosol] + pmet_HMR_4907 [lysosome] → ADP [cytosol] + ATP [lysosome]. (No1), encoded by NME3.
- 3.1584e-07 prot_O00746 [cytosol] + pmet_HMR_4907 [lysosome] → ADP [cytosol] + ATP [lysosome]. (No2), encoded by NME4.
- 5.5556e-07 prot_P56597 [cytosol] + pmet_HMR_4907 [lysosome] → ADP [cytosol] + ATP [lysosome]. (No3), encoded by NME5.
- 3.1584e-07 prot_Q9Y5B8 [cytosol] + pmet_HMR_4907 [lysosome] → ADP [cytosol] + ATP [lysosome]. (No4), encoded by NME7.
- 5.5556e-07 prot_Q5TCS8 [cytosol] + pmet_HMR_4907 [lysosome] → ADP [cytosol] + ATP [lysosome]. (No5), encoded by AK9.
- 3.1584e-07 prot_O75414 [cytosol] + pmet_HMR_4907 [lysosome] → ADP [cytosol] + ATP [lysosome]. (No6), encoded by NME6.
- 3.1584e-07 prot_P15531 [cytosol] + pmet_HMR_4907 [lysosome] → ADP [cytosol] + ATP [lysosome]. (No7), encoded by NME1.
- 1.055e-07 prot_P22392 [cytosol] + pmet_HMR_4907 [lysosome] → ADP [cytosol] + ATP [lysosome]. (No8), encoded by NME2.
- stearidonic acid [lysosome] + 4.6296e-05 prot_Q9Y2P5 [cytosol] → stearidonic acid [cytosol]. (No1), encoded by SLC27A5.
- ADP [endoplasmic reticulum] + ATP [cytosol] → pmet_HMR_4906 [endoplasmic reticulum]. (arm), encoded by NME1-NME2 or NME3 or NME4 or NME5 or NME7 or AK9 or NME6 or NME1 or NME2.
- 3.1584e-07 prot_Q13232 [cytosol] + pmet_HMR_4906 [endoplasmic reticulum] → ADP [cytosol] + ATP [endoplasmic reticulum]. (No1), encoded by NME3.
- 3.1584e-07 prot_O00746 [cytosol] + pmet_HMR_4906 [endoplasmic reticulum] → ADP [cytosol] + ATP [endoplasmic reticulum]. (No2), encoded by NME4.
- 5.5556e-07 prot_P56597 [cytosol] + pmet_HMR_4906 [endoplasmic reticulum] → ADP [cytosol] + ATP [endoplasmic reticulum]. (No3), encoded by NME5.
- 3.1584e-07 prot_Q9Y5B8 [cytosol] + pmet_HMR_4906 [endoplasmic reticulum] → ADP [cytosol] + ATP [endoplasmic reticulum]. (No4), encoded by NME7.
- 5.5556e-07 prot_Q5TCS8 [cytosol] + pmet_HMR_4906 [endoplasmic reticulum] → ADP [cytosol] + ATP [endoplasmic reticulum]. (No5), encoded by AK9.
- 3.1584e-07 prot_O75414 [cytosol] + pmet_HMR_4906 [endoplasmic reticulum] → ADP [cytosol] + ATP [endoplasmic reticulum]. (No6), encoded by NME6.
- 3.1584e-07 prot_P15531 [cytosol] + pmet_HMR_4906 [endoplasmic reticulum] → ADP [cytosol] + ATP [endoplasmic reticulum]. (No7), encoded by NME1.
- 1.055e-07 prot_P22392 [cytosol] + pmet_HMR_4906 [endoplasmic reticulum] → ADP [cytosol] + ATP [endoplasmic reticulum]. (No8), encoded by NME2.
- ATP + H2O → pmet_ATPasel in the cytosol. V-Type ATPase, H+ Transporting, Lysosomal (arm), encoded by ((ATP6V0A4 and ATP6V0E1 and ATP6V0B and ATP6V0D2 and ATP6V0C) or (ATP6V0E1 and ATP6V0B and ATP6V0D2 and ATP6V0A2 and ATP6V0C) or (ATP6V0A4 and ATP6V0E1 and ATP6V0B and ATP6V0D1 and ATP6V0C) or (ATP6V0A1 and ATP6V0E1 and ATP6V0B and ATP6V0D2 and ATP6V0C) or (ATP6V0A1 and ATP6V0E1 and ATP6V0B and ATP6V0D1 and ATP6V0C) or (TCIRG1 and ATP6V0E1 and ATP6V0B and ATP6V0D1 and ATP6V0C) or (ATP6V0E1 and ATP6V0B and ATP6V0D1 and ATP6V0A2 and ATP6V0C) or (TCIRG1 and ATP6V0E1 and ATP6V0B and ATP6V0D2 and ATP6V0C)) and ((ATP6V1H and ATP6V1D and ATP6V1A and ATP6V1F and ATP6V1G1 and ATP6V1B2 and ATP6V1C1 and ATP6V1E2) or (ATP6V1H and ATP6V1D and ATP6V1A and ATP6V1B1 and ATP6V1F and ATP6V1G1 and ATP6V1C1 and ATP6V1E2) or (ATP6V1H and ATP6V1D and ATP6V1A and ATP6V1F and ATP6V1G1 and ATP6V1C2 and ATP6V1B2 and ATP6V1E2) or (ATP6V1H and ATP6V1D and ATP6V1A and ATP6V1F and ATP6V1E1 and ATP6V1G1 and ATP6V1B2 and ATP6V1C1) or (ATP6V1H and ATP6V1D and ATP6V1A and ATP6V1B1 and ATP6V1F and ATP6V1E1 and ATP6V1G1 and ATP6V1C1) or (ATP6V1H and ATP6V1D and ATP6V1A and ATP6V1F and ATP6V1B2 and ATP6V1C1 and ATP6V1G2 and ATP6V1E2) or (ATP6V1H and ATP6V1D and ATP6V1A and ATP6V1F and ATP6V1C2 and ATP6V1B2 and ATP6V1G2 and ATP6V1E2) or (ATP6V1H and ATP6V1D and ATP6V1A and ATP6V1F and ATP6V1E1 and ATP6V1B2 and ATP6V1C1 and ATP6V1G2) or (ATP6V1H and ATP6V1D and ATP6V1A and ATP6V1B1 and ATP6V1F and ATP6V1E1 and ATP6V1G3 and ATP6V1C1) or (ATP6V1H and ATP6V1D and ATP6V1A and ATP6V1F and ATP6V1C2 and ATP6V1B2 and ATP6V1G3 and ATP6V1E2) or (ATP6V1H and ATP6V1D and ATP6V1A and ATP6V1B1 and ATP6V1F and ATP6V1E1 and ATP6V1C2 and ATP6V1G2) or (ATP6V1H and ATP6V1D and ATP6V1A and ATP6V1B1 and ATP6V1F and ATP6V1C2 and ATP6V1G2 and ATP6V1E2) or (ATP6V1H and ATP6V1D and ATP6V1A and ATP6V1B1 and ATP6V1F and ATP6V1E1 and ATP6V1C1 and ATP6V1G2) or (ATP6V1H and ATP6V1D and ATP6V1A and ATP6V1F and ATP6V1B2 and ATP6V1G3 and ATP6V1C1 and ATP6V1E2) or (ATP6V1H and ATP6V1D and ATP6V1A and ATP6V1F and ATP6V1E1 and ATP6V1B2 and ATP6V1G3 and ATP6V1C1) or (ATP6V1H and ATP6V1D and ATP6V1A and ATP6V1B1 and ATP6V1F and ATP6V1C1 and ATP6V1G2 and ATP6V1E2) or (ATP6V1H and ATP6V1D and ATP6V1A and ATP6V1B1 and ATP6V1F and ATP6V1G3 and ATP6V1C1 and ATP6V1E2) or (ATP6V1H and ATP6V1D and ATP6V1A and ATP6V1F and ATP6V1E1 and ATP6V1C2 and ATP6V1B2 and ATP6V1G3) or (ATP6V1H and ATP6V1D and ATP6V1A and ATP6V1F and ATP6V1E1 and ATP6V1C2 and ATP6V1B2 and ATP6V1G2) or (ATP6V1H and ATP6V1D and ATP6V1A and ATP6V1B1 and ATP6V1F and ATP6V1E1 and ATP6V1C2 and ATP6V1G3) or (ATP6V1H and ATP6V1D and ATP6V1A and ATP6V1B1 and ATP6V1F and ATP6V1C2 and ATP6V1G3 and ATP6V1E2) or (ATP6V1H and ATP6V1D and ATP6V1A and ATP6V1B1 and ATP6V1F and ATP6V1G1 and ATP6V1C2 and ATP6V1E2) or (ATP6V1H and ATP6V1D and ATP6V1A and ATP6V1B1 and ATP6V1F and ATP6V1E1 and ATP6V1G1 and ATP6V1C2) or (ATP6V1H and ATP6V1D and ATP6V1A and ATP6V1F and ATP6V1E1 and ATP6V1G1 and ATP6V1C2 and ATP6V1B2)).
- pmet_ATPasel [cytosol] + 2.1368e-06 prot_O15342 [cytosol] + 2.1368e-06 prot_P27449 [cytosol] + 2.1368e-06 prot_Q8N8Y2 [cytosol] + 2.1368e-06 prot_Q99437 [cytosol] + 2.1368e-06 prot_Q9HBG4 [cytosol] → ADP [cytosol] + H+ [lysosome] + Pi [cytosol]. V-Type ATPase, H+ Transporting, Lysosomal (No1), encoded by ATP6V0A4 and ATP6V0E1 and ATP6V0B and ATP6V0D2 and ATP6V0C.
- pmet_ATPasel [cytosol] + 2.1368e-06 prot_O15342 [cytosol] + 2.1368e-06 prot_P27449 [cytosol] + 2.1368e-06 prot_Q8N8Y2 [cytosol] + 2.1368e-06 prot_Q99437 [cytosol] + 2.1368e-06 prot_Q9Y487 [cytosol] → ADP [cytosol] + H+ [lysosome] + Pi [cytosol]. V-Type ATPase, H+ Transporting, Lysosomal (No2), encoded by ATP6V0E1 and ATP6V0B and ATP6V0D2 and ATP6V0A2 and ATP6V0C.
- pmet_ATPasel [cytosol] + 2.1368e-06 prot_O15342 [cytosol] + 2.1368e-06 prot_P27449 [cytosol] + 2.1368e-06 prot_Q99437 [cytosol] + 2.1368e-06 prot_Q9HBG4 [cytosol] + 2.1368e-06 prot_P61421 [cytosol] → ADP [cytosol] + H+ [lysosome] + Pi [cytosol]. V-Type ATPase, H+ Transporting, Lysosomal (No3), encoded by ATP6V0A4 and ATP6V0E1 and ATP6V0B and ATP6V0D1 and ATP6V0C.
- pmet_ATPasel [cytosol] + 2.1368e-06 prot_O15342 [cytosol] + 2.1368e-06 prot_P27449 [cytosol] + 2.1368e-06 prot_Q8N8Y2 [cytosol] + 2.1368e-06 prot_Q99437 [cytosol] + 2.1368e-06 prot_Q93050 [cytosol] → ADP [cytosol] + H+ [lysosome] + Pi [cytosol]. V-Type ATPase, H+ Transporting, Lysosomal (No4), encoded by ATP6V0A1 and ATP6V0E1 and ATP6V0B and ATP6V0D2 and ATP6V0C.
- pmet_ATPasel [cytosol] + 2.1368e-06 prot_O15342 [cytosol] + 2.1368e-06 prot_P27449 [cytosol] + 2.1368e-06 prot_Q99437 [cytosol] + 2.1368e-06 prot_P61421 [cytosol] + 2.1368e-06 prot_Q93050 [cytosol] → ADP [cytosol] + H+ [lysosome] + Pi [cytosol]. V-Type ATPase, H+ Transporting, Lysosomal (No5), encoded by ATP6V0A1 and ATP6V0E1 and ATP6V0B and ATP6V0D1 and ATP6V0C.
- pmet_ATPasel [cytosol] + 2.1368e-06 prot_O15342 [cytosol] + 2.1368e-06 prot_P27449 [cytosol] + 2.1368e-06 prot_Q99437 [cytosol] + 2.1368e-06 prot_P61421 [cytosol] + 2.1368e-06 prot_Q13488 [cytosol] → ADP [cytosol] + H+ [lysosome] + Pi [cytosol]. V-Type ATPase, H+ Transporting, Lysosomal (No6), encoded by TCIRG1 and ATP6V0E1 and ATP6V0B and ATP6V0D1 and ATP6V0C.
- pmet_ATPasel [cytosol] + 2.1368e-06 prot_O15342 [cytosol] + 2.1368e-06 prot_P27449 [cytosol] + 2.1368e-06 prot_Q99437 [cytosol] + 2.1368e-06 prot_Q9Y487 [cytosol] + 2.1368e-06 prot_P61421 [cytosol] → ADP [cytosol] + H+ [lysosome] + Pi [cytosol]. V-Type ATPase, H+ Transporting, Lysosomal (No7), encoded by ATP6V0E1 and ATP6V0B and ATP6V0D1 and ATP6V0A2 and ATP6V0C.
- pmet_ATPasel [cytosol] + 2.1368e-06 prot_O15342 [cytosol] + 2.1368e-06 prot_P27449 [cytosol] + 2.1368e-06 prot_Q8N8Y2 [cytosol] + 2.1368e-06 prot_Q99437 [cytosol] + 2.1368e-06 prot_Q13488 [cytosol] + 2.1368e-06 prot_O75348 [cytosol] + 2.1368e-06 prot_P21281 [cytosol] + 2.1368e-06 prot_P21283 [cytosol] + 2.1368e-06 prot_P38606 [cytosol] + 2.1368e-06 prot_Q16864 [cytosol] + 2.1368e-06 prot_Q96A05 [cytosol] + 2.1368e-06 prot_Q9UI12 [cytosol] + 2.1368e-06 prot_Q9Y5K8 [cytosol] → ADP [cytosol] + H+ [lysosome] + Pi [cytosol]. V-Type ATPase, H+ Transporting, Lysosomal (No8), encoded by TCIRG1 and ATP6V0E1 and ATP6V0B and ATP6V0D2 and ATP6V0C and ATP6V1H and ATP6V1D and ATP6V1A and ATP6V1F and ATP6V1G1 and ATP6V1B2 and ATP6V1C1 and ATP6V1E2.
- pmet_ATPasel [cytosol] + 2.1368e-06 prot_O75348 [cytosol] + 2.1368e-06 prot_P21283 [cytosol] + 2.1368e-06 prot_P38606 [cytosol] + 2.1368e-06 prot_Q16864 [cytosol] + 2.1368e-06 prot_Q96A05 [cytosol] + 2.1368e-06 prot_Q9UI12 [cytosol] + 2.1368e-06 prot_Q9Y5K8 [cytosol] + 2.1368e-06 prot_P15313 [cytosol] → ADP [cytosol] + H+ [lysosome] + Pi [cytosol]. V-Type ATPase, H+ Transporting, Lysosomal (No9), encoded by ATP6V1H and ATP6V1D and ATP6V1A and ATP6V1B1 and ATP6V1F and ATP6V1G1 and ATP6V1C1 and ATP6V1E2.
- pmet_ATPasel [cytosol] + 2.1368e-06 prot_O75348 [cytosol] + 2.1368e-06 prot_P21281 [cytosol] + 2.1368e-06 prot_P38606 [cytosol] + 2.1368e-06 prot_Q16864 [cytosol] + 2.1368e-06 prot_Q96A05 [cytosol] + 2.1368e-06 prot_Q9UI12 [cytosol] + 2.1368e-06 prot_Q9Y5K8 [cytosol] + 2.1368e-06 prot_Q8NEY4 [cytosol] → ADP [cytosol] + H+ [lysosome] + Pi [cytosol]. V-Type ATPase, H+ Transporting, Lysosomal (No10), encoded by ATP6V1H and ATP6V1D and ATP6V1A and ATP6V1F and ATP6V1G1 and ATP6V1C2 and ATP6V1B2 and ATP6V1E2.
- pmet_ATPasel [cytosol] + 2.1368e-06 prot_O75348 [cytosol] + 2.1368e-06 prot_P21281 [cytosol] + 2.1368e-06 prot_P21283 [cytosol] + 2.1368e-06 prot_P38606 [cytosol] + 2.1368e-06 prot_Q16864 [cytosol] + 2.1368e-06 prot_Q9UI12 [cytosol] + 2.1368e-06 prot_Q9Y5K8 [cytosol] + 2.1368e-06 prot_P36543 [cytosol] → ADP [cytosol] + H+ [lysosome] + Pi [cytosol]. V-Type ATPase, H+ Transporting, Lysosomal (No11), encoded by ATP6V1H and ATP6V1D and ATP6V1A and ATP6V1F and ATP6V1E1 and ATP6V1G1 and ATP6V1B2 and ATP6V1C1.
- pmet_ATPasel [cytosol] + 2.1368e-06 prot_O75348 [cytosol] + 2.1368e-06 prot_P21283 [cytosol] + 2.1368e-06 prot_P38606 [cytosol] + 2.1368e-06 prot_Q16864 [cytosol] + 2.1368e-06 prot_Q9UI12 [cytosol] + 2.1368e-06 prot_Q9Y5K8 [cytosol] + 2.1368e-06 prot_P15313 [cytosol] + 2.1368e-06 prot_P36543 [cytosol] → ADP [cytosol] + H+ [lysosome] + Pi [cytosol]. V-Type ATPase, H+ Transporting, Lysosomal (No12), encoded by ATP6V1H and ATP6V1D and ATP6V1A and ATP6V1B1 and ATP6V1F and ATP6V1E1 and ATP6V1G1 and ATP6V1C1.
- pmet_ATPasel [cytosol] + 2.1368e-06 prot_P21281 [cytosol] + 2.1368e-06 prot_P21283 [cytosol] + 2.1368e-06 prot_P38606 [cytosol] + 2.1368e-06 prot_Q16864 [cytosol] + 2.1368e-06 prot_Q96A05 [cytosol] + 2.1368e-06 prot_Q9UI12 [cytosol] + 2.1368e-06 prot_Q9Y5K8 [cytosol] + 2.1368e-06 prot_O95670 [cytosol] → ADP [cytosol] + H+ [lysosome] + Pi [cytosol]. V-Type ATPase, H+ Transporting, Lysosomal (No13), encoded by ATP6V1H and ATP6V1D and ATP6V1A and ATP6V1F and ATP6V1B2 and ATP6V1C1 and ATP6V1G2 and ATP6V1E2.
- pmet_ATPasel [cytosol] + 2.1368e-06 prot_P21281 [cytosol] + 2.1368e-06 prot_P38606 [cytosol] + 2.1368e-06 prot_Q16864 [cytosol] + 2.1368e-06 prot_Q96A05 [cytosol] + 2.1368e-06 prot_Q9UI12 [cytosol] + 2.1368e-06 prot_Q9Y5K8 [cytosol] + 2.1368e-06 prot_Q8NEY4 [cytosol] + 2.1368e-06 prot_O95670 [cytosol] → ADP [cytosol] + H+ [lysosome] + Pi [cytosol]. V-Type ATPase, H+ Transporting, Lysosomal (No14), encoded by ATP6V1H and ATP6V1D and ATP6V1A and ATP6V1F and ATP6V1C2 and ATP6V1B2 and ATP6V1G2 and ATP6V1E2.
- pmet_ATPasel [cytosol] + 2.1368e-06 prot_P21281 [cytosol] + 2.1368e-06 prot_P21283 [cytosol] + 2.1368e-06 prot_P38606 [cytosol] + 2.1368e-06 prot_Q16864 [cytosol] + 2.1368e-06 prot_Q9UI12 [cytosol] + 2.1368e-06 prot_Q9Y5K8 [cytosol] + 2.1368e-06 prot_P36543 [cytosol] + 2.1368e-06 prot_O95670 [cytosol] → ADP [cytosol] + H+ [lysosome] + Pi [cytosol]. V-Type ATPase, H+ Transporting, Lysosomal (No15), encoded by ATP6V1H and ATP6V1D and ATP6V1A and ATP6V1F and ATP6V1E1 and ATP6V1B2 and ATP6V1C1 and ATP6V1G2.
- pmet_ATPasel [cytosol] + 2.1368e-06 prot_P21283 [cytosol] + 2.1368e-06 prot_P38606 [cytosol] + 2.1368e-06 prot_Q16864 [cytosol] + 2.1368e-06 prot_Q9UI12 [cytosol] + 2.1368e-06 prot_Q9Y5K8 [cytosol] + 2.1368e-06 prot_P15313 [cytosol] + 2.1368e-06 prot_P36543 [cytosol] + 2.1368e-06 prot_Q96LB4 [cytosol] → ADP [cytosol] + H+ [lysosome] + Pi [cytosol]. V-Type ATPase, H+ Transporting, Lysosomal (No16), encoded by ATP6V1H and ATP6V1D and ATP6V1A and ATP6V1B1 and ATP6V1F and ATP6V1E1 and ATP6V1G3 and ATP6V1C1.
- pmet_ATPasel [cytosol] + 2.1368e-06 prot_P21281 [cytosol] + 2.1368e-06 prot_P38606 [cytosol] + 2.1368e-06 prot_Q16864 [cytosol] + 2.1368e-06 prot_Q96A05 [cytosol] + 2.1368e-06 prot_Q9UI12 [cytosol] + 2.1368e-06 prot_Q9Y5K8 [cytosol] + 2.1368e-06 prot_Q8NEY4 [cytosol] + 2.1368e-06 prot_Q96LB4 [cytosol] → ADP [cytosol] + H+ [lysosome] + Pi [cytosol]. V-Type ATPase, H+ Transporting, Lysosomal (No17), encoded by ATP6V1H and ATP6V1D and ATP6V1A and ATP6V1F and ATP6V1C2 and ATP6V1B2 and ATP6V1G3 and ATP6V1E2.
- pmet_ATPasel [cytosol] + 2.1368e-06 prot_P38606 [cytosol] + 2.1368e-06 prot_Q16864 [cytosol] + 2.1368e-06 prot_Q9UI12 [cytosol] + 2.1368e-06 prot_Q9Y5K8 [cytosol] + 2.1368e-06 prot_P15313 [cytosol] + 2.1368e-06 prot_Q8NEY4 [cytosol] + 2.1368e-06 prot_P36543 [cytosol] + 2.1368e-06 prot_O95670 [cytosol] → ADP [cytosol] + H+ [lysosome] + Pi [cytosol]. V-Type ATPase, H+ Transporting, Lysosomal (No18), encoded by ATP6V1H and ATP6V1D and ATP6V1A and ATP6V1B1 and ATP6V1F and ATP6V1E1 and ATP6V1C2 and ATP6V1G2.
- pmet_ATPasel [cytosol] + 2.1368e-06 prot_P38606 [cytosol] + 2.1368e-06 prot_Q16864 [cytosol] + 2.1368e-06 prot_Q96A05 [cytosol] + 2.1368e-06 prot_Q9UI12 [cytosol] + 2.1368e-06 prot_Q9Y5K8 [cytosol] + 2.1368e-06 prot_P15313 [cytosol] + 2.1368e-06 prot_Q8NEY4 [cytosol] + 2.1368e-06 prot_O95670 [cytosol] → ADP [cytosol] + H+ [lysosome] + Pi [cytosol]. V-Type ATPase, H+ Transporting, Lysosomal (No19), encoded by ATP6V1H and ATP6V1D and ATP6V1A and ATP6V1B1 and ATP6V1F and ATP6V1C2 and ATP6V1G2 and ATP6V1E2.
- pmet_ATPasel [cytosol] + 2.1368e-06 prot_P21283 [cytosol] + 2.1368e-06 prot_P38606 [cytosol] + 2.1368e-06 prot_Q16864 [cytosol] + 2.1368e-06 prot_Q9UI12 [cytosol] + 2.1368e-06 prot_Q9Y5K8 [cytosol] + 2.1368e-06 prot_P15313 [cytosol] + 2.1368e-06 prot_P36543 [cytosol] + 2.1368e-06 prot_O95670 [cytosol] → ADP [cytosol] + H+ [lysosome] + Pi [cytosol]. V-Type ATPase, H+ Transporting, Lysosomal (No20), encoded by ATP6V1H and ATP6V1D and ATP6V1A and ATP6V1B1 and ATP6V1F and ATP6V1E1 and ATP6V1C1 and ATP6V1G2.
- pmet_ATPasel [cytosol] + 2.1368e-06 prot_P21281 [cytosol] + 2.1368e-06 prot_P21283 [cytosol] + 2.1368e-06 prot_P38606 [cytosol] + 2.1368e-06 prot_Q16864 [cytosol] + 2.1368e-06 prot_Q96A05 [cytosol] + 2.1368e-06 prot_Q9UI12 [cytosol] + 2.1368e-06 prot_Q9Y5K8 [cytosol] + 2.1368e-06 prot_Q96LB4 [cytosol] → ADP [cytosol] + H+ [lysosome] + Pi [cytosol]. V-Type ATPase, H+ Transporting, Lysosomal (No21), encoded by ATP6V1H and ATP6V1D and ATP6V1A and ATP6V1F and ATP6V1B2 and ATP6V1G3 and ATP6V1C1 and ATP6V1E2.
- pmet_ATPasel [cytosol] + 2.1368e-06 prot_P21281 [cytosol] + 2.1368e-06 prot_P21283 [cytosol] + 2.1368e-06 prot_P38606 [cytosol] + 2.1368e-06 prot_Q16864 [cytosol] + 2.1368e-06 prot_Q9UI12 [cytosol] + 2.1368e-06 prot_Q9Y5K8 [cytosol] + 2.1368e-06 prot_P36543 [cytosol] + 2.1368e-06 prot_Q96LB4 [cytosol] → ADP [cytosol] + H+ [lysosome] + Pi [cytosol]. V-Type ATPase, H+ Transporting, Lysosomal (No22), encoded by ATP6V1H and ATP6V1D and ATP6V1A and ATP6V1F and ATP6V1E1 and ATP6V1B2 and ATP6V1G3 and ATP6V1C1.
- pmet_ATPasel [cytosol] + 2.1368e-06 prot_P21283 [cytosol] + 2.1368e-06 prot_P38606 [cytosol] + 2.1368e-06 prot_Q16864 [cytosol] + 2.1368e-06 prot_Q96A05 [cytosol] + 2.1368e-06 prot_Q9UI12 [cytosol] + 2.1368e-06 prot_Q9Y5K8 [cytosol] + 2.1368e-06 prot_P15313 [cytosol] + 2.1368e-06 prot_O95670 [cytosol] → ADP [cytosol] + H+ [lysosome] + Pi [cytosol]. V-Type ATPase, H+ Transporting, Lysosomal (No23), encoded by ATP6V1H and ATP6V1D and ATP6V1A and ATP6V1B1 and ATP6V1F and ATP6V1C1 and ATP6V1G2 and ATP6V1E2.
- pmet_ATPasel [cytosol] + 2.1368e-06 prot_P21283 [cytosol] + 2.1368e-06 prot_P38606 [cytosol] + 2.1368e-06 prot_Q16864 [cytosol] + 2.1368e-06 prot_Q96A05 [cytosol] + 2.1368e-06 prot_Q9UI12 [cytosol] + 2.1368e-06 prot_Q9Y5K8 [cytosol] + 2.1368e-06 prot_P15313 [cytosol] + 2.1368e-06 prot_Q96LB4 [cytosol] → ADP [cytosol] + H+ [lysosome] + Pi [cytosol]. V-Type ATPase, H+ Transporting, Lysosomal (No24), encoded by ATP6V1H and ATP6V1D and ATP6V1A and ATP6V1B1 and ATP6V1F and ATP6V1G3 and ATP6V1C1 and ATP6V1E2.
- pmet_ATPasel [cytosol] + 2.1368e-06 prot_P21281 [cytosol] + 2.1368e-06 prot_P38606 [cytosol] + 2.1368e-06 prot_Q16864 [cytosol] + 2.1368e-06 prot_Q9UI12 [cytosol] + 2.1368e-06 prot_Q9Y5K8 [cytosol] + 2.1368e-06 prot_Q8NEY4 [cytosol] + 2.1368e-06 prot_P36543 [cytosol] + 2.1368e-06 prot_Q96LB4 [cytosol] → ADP [cytosol] + H+ [lysosome] + Pi [cytosol]. V-Type ATPase, H+ Transporting, Lysosomal (No25), encoded by ATP6V1H and ATP6V1D and ATP6V1A and ATP6V1F and ATP6V1E1 and ATP6V1C2 and ATP6V1B2 and ATP6V1G3.
- pmet_ATPasel [cytosol] + 2.1368e-06 prot_P21281 [cytosol] + 2.1368e-06 prot_P38606 [cytosol] + 2.1368e-06 prot_Q16864 [cytosol] + 2.1368e-06 prot_Q9UI12 [cytosol] + 2.1368e-06 prot_Q9Y5K8 [cytosol] + 2.1368e-06 prot_Q8NEY4 [cytosol] + 2.1368e-06 prot_P36543 [cytosol] + 2.1368e-06 prot_O95670 [cytosol] → ADP [cytosol] + H+ [lysosome] + Pi [cytosol]. V-Type ATPase, H+ Transporting, Lysosomal (No26), encoded by ATP6V1H and ATP6V1D and ATP6V1A and ATP6V1F and ATP6V1E1 and ATP6V1C2 and ATP6V1B2 and ATP6V1G2.
- pmet_ATPasel [cytosol] + 2.1368e-06 prot_P38606 [cytosol] + 2.1368e-06 prot_Q16864 [cytosol] + 2.1368e-06 prot_Q9UI12 [cytosol] + 2.1368e-06 prot_Q9Y5K8 [cytosol] + 2.1368e-06 prot_P15313 [cytosol] + 2.1368e-06 prot_Q8NEY4 [cytosol] + 2.1368e-06 prot_P36543 [cytosol] + 2.1368e-06 prot_Q96LB4 [cytosol] → ADP [cytosol] + H+ [lysosome] + Pi [cytosol]. V-Type ATPase, H+ Transporting, Lysosomal (No27), encoded by ATP6V1H and ATP6V1D and ATP6V1A and ATP6V1B1 and ATP6V1F and ATP6V1E1 and ATP6V1C2 and ATP6V1G3.
- pmet_ATPasel [cytosol] + 2.1368e-06 prot_P38606 [cytosol] + 2.1368e-06 prot_Q16864 [cytosol] + 2.1368e-06 prot_Q96A05 [cytosol] + 2.1368e-06 prot_Q9UI12 [cytosol] + 2.1368e-06 prot_Q9Y5K8 [cytosol] + 2.1368e-06 prot_P15313 [cytosol] + 2.1368e-06 prot_Q8NEY4 [cytosol] + 2.1368e-06 prot_Q96LB4 [cytosol] → ADP [cytosol] + H+ [lysosome] + Pi [cytosol]. V-Type ATPase, H+ Transporting, Lysosomal (No28), encoded by ATP6V1H and ATP6V1D and ATP6V1A and ATP6V1B1 and ATP6V1F and ATP6V1C2 and ATP6V1G3 and ATP6V1E2.
- pmet_ATPasel [cytosol] + 2.1368e-06 prot_O75348 [cytosol] + 2.1368e-06 prot_P38606 [cytosol] + 2.1368e-06 prot_Q16864 [cytosol] + 2.1368e-06 prot_Q96A05 [cytosol] + 2.1368e-06 prot_Q9UI12 [cytosol] + 2.1368e-06 prot_Q9Y5K8 [cytosol] + 2.1368e-06 prot_P15313 [cytosol] + 2.1368e-06 prot_Q8NEY4 [cytosol] → ADP [cytosol] + H+ [lysosome] + Pi [cytosol]. V-Type ATPase, H+ Transporting, Lysosomal (No29), encoded by ATP6V1H and ATP6V1D and ATP6V1A and ATP6V1B1 and ATP6V1F and ATP6V1G1 and ATP6V1C2 and ATP6V1E2.
- pmet_ATPasel [cytosol] + 2.1368e-06 prot_O75348 [cytosol] + 2.1368e-06 prot_P38606 [cytosol] + 2.1368e-06 prot_Q16864 [cytosol] + 2.1368e-06 prot_Q9UI12 [cytosol] + 2.1368e-06 prot_Q9Y5K8 [cytosol] + 2.1368e-06 prot_P15313 [cytosol] + 2.1368e-06 prot_Q8NEY4 [cytosol] + 2.1368e-06 prot_P36543 [cytosol] → ADP [cytosol] + H+ [lysosome] + Pi [cytosol]. V-Type ATPase, H+ Transporting, Lysosomal (No30), encoded by ATP6V1H and ATP6V1D and ATP6V1A and ATP6V1B1 and ATP6V1F and ATP6V1E1 and ATP6V1G1 and ATP6V1C2.
- pmet_ATPasel [cytosol] + 2.1368e-06 prot_O75348 [cytosol] + 2.1368e-06 prot_P21281 [cytosol] + 2.1368e-06 prot_P38606 [cytosol] + 2.1368e-06 prot_Q16864 [cytosol] + 2.1368e-06 prot_Q9UI12 [cytosol] + 2.1368e-06 prot_Q9Y5K8 [cytosol] + 2.1368e-06 prot_Q8NEY4 [cytosol] + 2.1368e-06 prot_P36543 [cytosol] → ADP [cytosol] + H+ [lysosome] + Pi [cytosol]. V-Type ATPase, H+ Transporting, Lysosomal (No31), encoded by ATP6V1H and ATP6V1D and ATP6V1A and ATP6V1F and ATP6V1E1 and ATP6V1G1 and ATP6V1C2 and ATP6V1B2.
- ATP [cytosol] + H2O [cytosol] + K+ [extracellular] + 2.1368e-06 prot_P20648 [cytosol] + 2.1368e-06 prot_P51164 [cytosol] → ADP [cytosol] + H+ [extracellular] + K+ [cytosol] + Pi [cytosol]. H+/K+ Gastric/Non-Gastric P-ATPase And ABC ATPase (No1), encoded by ATP4A and ATP4B.
- ATP [cytosol] + H2O [cytosol] + PC-LD pool [mitochondria] + 2.1368e-06 prot_O60312 [cytosol] → ADP [cytosol] + H+ [cytosol] + PC-LD pool [cytosol] + Pi [cytosol]. Phosphatidylcholine Flippase (No1), encoded by ATP10A.
- stearidonic acid [lysosome] + 4.6296e-05 prot_Q9Y2P5 [cytosol] → stearidonic acid [endoplasmic reticulum]. Solute Carrier Family 27 (Fatty Acid Transporter), Member 5 Tcdb:4.C.1.1.5 Tcdb:4.C.1.1.8 (No1), encoded by SLC27A5.
- H2O + FMN → pmet_FMNALKPle in the extracellular. Acid Phosphatase (FMN), Extracellular (arm), encoded by ACP1 or ALPI.
- 1.0767e-06 prot_P24666 [cytosol] + pmet_FMNALKPle [extracellular] → Pi [extracellular] + riboflavin [extracellular]. Acid Phosphatase (FMN), Extracellular (No1), encoded by ACP1.
- ATP [cytosol] + H2O [cytosol] + riboflavin [extracellular] → ADP [cytosol] + H+ [cytosol] + Pi [cytosol] + riboflavin [cytosol]. HMR_8730, encoded by SLC52A3.
- riboflavin [cytosol] → riboflavin [extracellular]. HMR_6505, no gene assigned.
- riboflavin [extracellular] → riboflavin [cytosol]. (reversible), no gene assigned.
- ATP [cytosol] + H2O [cytosol] + riboflavin [cytosol] → ADP [cytosol] + H+ [cytosol] + Pi [cytosol] + riboflavin [extracellular]. Secretion of Riboflavin, encoded by SLC52A1 or SLC52A2.
- 2.8607e-07 prot_P09923 [cytosol] + pmet_FMNALKPle [extracellular] → Pi [extracellular] + riboflavin [extracellular]. Acid Phosphatase (FMN), Extracellular (No2), encoded by ALPI.
- 4-androstene-3,17-dione [cytosol] + ATP [cytosol] + H2O [cytosol] + 9.4162e-05 prot_P08183 [cytosol] → ADP [cytosol] + H+ [cytosol] + Pi [cytosol] + 4-androstene-3,17-dione [extracellular]. Transport of Androst-4-Ene-3, 17-Dione, Extracellular (No1), encoded by ABCB1.
- 5alpha-androstane-3alpha,17beta-diol [cytosol] + ATP [cytosol] + H2O [cytosol] + 9.4162e-05 prot_P08183 [cytosol] → ADP [cytosol] + H+ [cytosol] + Pi [cytosol] + 5alpha-androstane-3alpha,17beta-diol [extracellular]. Transport of 5Alpha-Androstane-3Alpha, 17Beta-Diol, Extracellular (No1), encoded by ABCB1.
- 2-hydroxyestradiol-17beta [cytosol] + ATP [cytosol] + H2O [cytosol] + 9.4162e-05 prot_P08183 [cytosol] → ADP [cytosol] + H+ [cytosol] + Pi [cytosol] + 2-hydroxyestradiol-17beta [extracellular]. Transport of 2-Hydroxyestradiol-17Beta, Extracellular (No1), encoded by ABCB1.
- 2-methoxyestrone [cytosol] + ATP [cytosol] + H2O [cytosol] + 9.4162e-05 prot_P08183 [cytosol] → ADP [cytosol] + H+ [cytosol] + Pi [cytosol] + 2-methoxyestrone [extracellular]. Transport of 2-Methoxyestrone, Extracellular (No1), encoded by ABCB1.
- 2-methoxyestradiol-17beta [cytosol] + ATP [cytosol] + H2O [cytosol] + 9.4162e-05 prot_P08183 [cytosol] → ADP [cytosol] + H+ [cytosol] + Pi [cytosol] + 2-methoxyestradiol-17beta [extracellular]. Transport of 2-Methoxyestradiol-17Beta, Extracellular (No1), encoded by ABCB1.
- 21-hydroxyallopregnanolone [cytosol] + ATP [cytosol] + H2O [cytosol] + 9.4162e-05 prot_P08183 [cytosol] → ADP [cytosol] + H+ [cytosol] + Pi [cytosol] + 21-hydroxyallopregnanolone [extracellular]. Transport of 21-Hydroxyallopregnanolone, Extracellular (No1), encoded by ABCB1.
- allopregnanolone [cytosol] + ATP [cytosol] + H2O [cytosol] + 9.4162e-05 prot_P08183 [cytosol] → ADP [cytosol] + H+ [cytosol] + Pi [cytosol] + allopregnanolone [extracellular]. Transport of Allopregnanolone, Extracellular (No1), encoded by ABCB1.
- 17alpha-hydroxyprogesterone [cytosol] + ATP [cytosol] + H2O [cytosol] + 9.4162e-05 prot_P08183 [cytosol] → ADP [cytosol] + H+ [cytosol] + Pi [cytosol] + 17alpha-hydroxyprogesterone [extracellular]. Transport of 17Alpha-Hydroxyprogesterone, Extracellular (No1), encoded by ABCB1.
- 17alpha-hydroxypregnenolone [cytosol] + ATP [cytosol] + H2O [cytosol] + 9.4162e-05 prot_P08183 [cytosol] → ADP [cytosol] + H+ [cytosol] + Pi [cytosol] + 17alpha-hydroxypregnenolone [extracellular]. Transport of 17Alpha-Hydroxypregnenolone, Extracellular (No1), encoded by ABCB1.
- 5alpha-pregnane-3,20-dione [cytosol] + ATP [cytosol] + H2O [cytosol] + 9.4162e-05 prot_P08183 [cytosol] → ADP [cytosol] + H+ [cytosol] + Pi [cytosol] + 5alpha-pregnane-3,20-dione [extracellular]. Transport of 5Alpha-Pregnane-3, 20-Dione, Extracellular (No1), encoded by ABCB1.
- 17alpha-hydroxypregnenolone sulfate [cytosol] + ATP [cytosol] + H2O [cytosol] + 9.4162e-05 prot_P08183 [cytosol] → ADP [cytosol] + H+ [cytosol] + Pi [cytosol] + 17alpha-hydroxypregnenolone sulfate [extracellular]. Transport of 17Alpha-Hydroxypregnenolone Sulfate, Extracellular (No1), encoded by ABCB1.
- FAD → pmet_HMR_6512_REV in the extracellular. (reversible) (arm), encoded by MTREX or PHPT1 or MTMR1 or PLPP1 or TRNT1 or MTMR2 or SGPP1 or MTMR6 or PLPP2 or PLPP3 or SGPP2.
- 1.2626e-05 prot_P42285 [cytosol] + pmet_HMR_6512_REV [extracellular] → FAD [cytosol]. (reversible) (No1), encoded by MTREX.
- 7.0146e-10 prot_Q9NRX4 [cytosol] + pmet_HMR_6512_REV [extracellular] → FAD [cytosol]. (reversible) (No2), encoded by PHPT1.
- 2.8607e-07 prot_Q13613 [cytosol] + pmet_HMR_6512_REV [extracellular] → FAD [cytosol]. (reversible) (No3), encoded by MTMR1.